Organism: Notiomystis cincta. Proteins placed by automatic annotation (unreviewed entries).

Member: [heparan sulfate]-glucosamine N-sulfotransferase (EC 2.8.2.8). Genes: Ndst1 (NOTCIN_R11814, A0A7K6V9V0)
  alpha-D-glucosaminyl-[heparan sulfate](n) + 3'-phosphoadenylyl sulfate = N-sulfo-alpha-D-glucosaminyl-[heparan sulfate](n) + adenosine 3',5'-bisphosphate + 2 H(+) [RHEA:21980]
Member: protein xylosyltransferase (EC 2.4.2.26). Genes: Xylt2 (NOTCIN_R08889, A0A7K6US53), Xylt1 (NOTCIN_R01279, A0A7K6VNS4)
  L-seryl-[protein] + UDP-alpha-D-xylose = 3-O-(beta-D-xylosyl)-L-seryl-[protein] + UDP + H(+) [RHEA:50192]
Other members. Genes: Ndst4 (NOTCIN_R08945, A0A7K6VNU5), Ndst2 (NOTCIN_R08931, A0A7K6VSS5)

Pathway: heparan sulfate biosynthesis (glycan metabolism) in Notiomystis cincta.
